Organism: Geothrix oryzae Red222, genome GCF_030295385.1 (Acidobacteriota); 9 of 18 orthologous groups of one pathway present.

- GlpA, Glycerol-3-phosphate dehydrogenase (COG0578; EC 1.1.5.3): QUD34_RS06125 (WP_286355715.1, 410 aa)
  a quinone + sn-glycerol 3-phosphate = dihydroxyacetone phosphate + a quinol
- GpsA, Glycerol-3-phosphate dehydrogenase (COG0240; EC 1.1.1.94): QUD34_RS06945 (WP_286355876.1, 332 aa)
  (1) sn-glycerol 3-phosphate + NAD(+) = dihydroxyacetone phosphate + NADH + H(+). (2) sn-glycerol 3-phosphate + NADP(+) = dihydroxyacetone phosphate + NADPH + H(+)
- Dxr, 1-deoxy-D-xylulose 5-phosphate reductoisomerase (COG0743; EC 1.1.1.267): QUD34_RS14930 (WP_286354490.1, 384 aa)
  2-C-methyl-D-erythritol 4-phosphate + NADP(+) = 1-deoxy-D-xylulose 5-phosphate + NADPH + H(+)
- IspA, Geranylgeranyl pyrophosphate synthase (COG0142; EC 2.5.1.10): QUD34_RS01780 (WP_286354875.1, 294 aa), QUD34_RS07405 (WP_286355965.1, 331 aa)
  isopentenyl diphosphate + (2E)-geranyl diphosphate = (2E,6E)-farnesyl diphosphate + diphosphate
- IspD, 2-C-methyl-D-erythritol 4-phosphate cytidylyltransferase (COG1211; EC 2.7.7.60): QUD34_RS06530 (WP_286355794.1, 234 aa)
  2-C-methyl-D-erythritol 4-phosphate + CTP + H(+) = 4-CDP-2-C-methyl-D-erythritol + diphosphate
- IspE, 4-diphosphocytidyl-2-C-methyl-D-erythritol 2-phosphate synthase (COG1947; EC 2.7.1.148): QUD34_RS05805 (WP_286355651.1, 278 aa)
  4-CDP-2-C-methyl-D-erythritol + ATP = 4-CDP-2-C-methyl-D-erythritol 2-phosphate + ADP + H(+)
- IspF, 2-C-methyl-D-erythritol 2,4-cyclodiphosphate synthase (COG0245; EC 4.6.1.12): QUD34_RS06645 (WP_286355816.1, 163 aa)
  4-CDP-2-C-methyl-D-erythritol 2-phosphate = 2-C-methyl-D-erythritol 2,4-cyclic diphosphate + CMP
- IspG, 4-hydroxy-3-methylbut-2-enyl diphosphate synthase IspG/GcpE (COG0821; EC 1.17.7.1;EC 1.17.7.3): QUD34_RS03245 (WP_286355163.1, 368 aa)
  (2E)-4-hydroxy-3-methylbut-2-enyl diphosphate + 2 oxidized [2Fe-2S]-[ferredoxin] + H2O = 2-C-methyl-D-erythritol 2,4-cyclic diphosphate + 2 reduced [2Fe-2S]-[ferredoxin] + H(+); (2E)-4-hydroxy-3-methylbut-2-enyl diphosphate + oxidized [flavodoxin] + H2O + 2 H(+) = 2-C-methyl-D-erythritol 2,4-cyclic diphosphate + reduced [flavodoxin]
- IspH, 4-Hydroxy-3-methylbut-2-enyl diphosphate reductase IspH (COG0761; EC 1.17.7.4): QUD34_RS05965 (WP_286355683.1, 574 aa)
  (1) isopentenyl diphosphate + 2 oxidized [2Fe-2S]-[ferredoxin] + H2O = (2E)-4-hydroxy-3-methylbut-2-enyl diphosphate + 2 reduced [2Fe-2S]-[ferredoxin] + 2 H(+). (2) dimethylallyl diphosphate + 2 oxidized [2Fe-2S]-[ferredoxin] + H2O = (2E)-4-hydroxy-3-methylbut-2-enyl diphosphate + 2 reduced [2Fe-2S]-[ferredoxin] + 2 H(+)
Not found in this genome: DAK1 (COG2376), GldA (COG0371), PksG (COG3425), HMG1 (COG1257), ERG12 (COG1577), ERG8 (COG3890), MVD1 (COG3407), Idi (COG1443), LldD (COG1304)

Pathway or system: Isoprenoid biosynthesis.
